Urate degradation in Vreelandella populi

Class: Purine metabolism. Proteins placed by automatic annotation (unreviewed entries).

Sub-pathway: (S)-allantoin from urate
Step 3 of 3: 2-oxo-4-hydroxy-4-carboxy-5-ureidoimidazoline decarboxylase (EC 4.1.1.97). Genes: uraD (ELY37_02000, A0A3S0Z0L5)
  5-hydroxy-2-oxo-4-ureido-2,5-dihydro-1H-imidazole-5-carboxylate + H(+) = (S)-allantoin + CO2 [RHEA:26301]
